Degradation of flavonoids - Klebsiella pneumoniae subsp. pneumoniae KPNIH30
KEGG pathway kpw00946
Organism: Klebsiella pneumoniae subsp. pneumoniae KPNIH30 (Prokaryotes > Bacteria > Enterobacteria > Klebsiella)
The steps and any description are KEGG's general ones. This genome's genes are matched to them by orthology.
Class: Metabolism > Biosynthesis of other secondary metabolites

Flavonoids are polyphenolic compounds with the C6-C3-C6 skeleton structure. Natural flavonoids, including their O-glycoside and C-glycoside forms, are synthesized as plant secondary metabolites and thus ubiquitously found in foods of plant origin. Because of the potential health benefits of dietary flavonoids, there has been much interest in characterizing the involvement of gut microbiome and identifying key metabolites and their interactions. For example, equol metabolized from soy products is known to have estrogenic activity.

Reactions
* Daidzin => Daidzein. Daidzin + H2O <=> Daidzein + beta-D-Glucose (R13051, EC 3.2.1.21). Catalysed by beta-glucosidase: KPNIH30_18350.
* Genistin => Genistein. Genistin + H2O <=> Genistein + beta-D-Glucose (R13052, EC 3.2.1.21). Catalysed by beta-glucosidase: KPNIH30_18350.
* Isoquercitrin => Quercetin. Isoquercitrin + H2O <=> Quercetin + beta-D-Glucose (R13065, EC 3.2.1.21). Catalysed by beta-glucosidase: KPNIH30_18350.
* Naringenin 7-O-beta-D-glucoside => Naringenin. Naringenin 7-O-beta-D-glucoside + H2O <=> Naringenin + beta-D-Glucose (R13081, EC 3.2.1.21). Catalysed by beta-glucosidase: KPNIH30_18350.

Compounds on the reference map, across all species
Oxaloacetate; Quercetin; Naringenin; 4-Hydroxyphenylacetate; Phloretin; Dihydrokaempferol; 3,4-Dihydroxyphenylacetate; Apigenin; Luteolin; Taxifolin; Phloretate; Phloroglucinol; Isoquercitrin; Rutin; Eriodictyol; Kaempferol; Genistein; Naringenin 7-O-beta-D-glucoside; Genistin; Naringin; Daidzein; Daidzin; 3,4-Dihydroxyphenylpropanoate; Puerarin; 4-Hydroxycinnamoylmethane; Equol; Dihydrogenistein; Alphitonin; Maesopsin; (R)-Dihydrodaidzein; (S)-Dihydrodaidzein; (3S,4R)-Tetrahydrodaidzein; O-Desmethylangolensin; 6'-Hydroxy-O-desmethylangolensin; 3-Hydroxyphloretin; 5,7,8-Trihydroxy-2-(4-hydroxyphenyl)-2,3-dihydro-4H-chromen-4-one; (2E,4E)-2,4-Dihydroxy-4-[6-(4-hydroxyphenyl)-2,4-dioxodihydro-2H-pyran-3(4H)-ylidene]but-2-enoate; 5-(4-Hydroxyphenyl)-3-oxovalero-delta-lactone; 5-Hydroxy-5-(4-hydroxyphenyl)-3-oxopentanoate; 4-Hydroxy-4-(4-hydroxyphenyl)-butan-2-one

Related pathways
* Citrate cycle (TCA cycle)
